4-aminobutanoate degradation in Aphis craccivora

Class: Amino-acid degradation. Proteins placed by automatic annotation (unreviewed entries).

Member: succinate-semialdehyde dehydrogenase (NAD(+)) (EC 1.2.1.24); succinate-semialdehyde dehydrogenase [NAD(P)(+)] (EC 1.2.1.16). Genes: FWK35_00004355 (A0A6G0ZGU8)
  succinate semialdehyde + NAD(+) + H2O = succinate + NADH + 2 H(+) [RHEA:13217]
